A KEGG organism pathway
Organism: Neomonachus schauinslandi (Hawaiian monk seal) (Eukaryotes > Animals > Mammals > Carnivora)
Genes are placed on KEGG's reference pathway by orthology. The organism may not use every step.

[Reaction sequence 1]
(1) Glycine => 5-Aminolevulinate. Succinyl-CoA + Glycine <=> 5-Aminolevulinate + CoA + CO2 (R00830, EC 2.3.1.37). Catalysed by 5-aminolevulinate synthase: ALAS1 (110585023), ALAS2 (110589838).
(2) 5-Aminolevulinate => Porphobilinogen. 2 5-Aminolevulinate <=> Porphobilinogen + 2 H2O (R00036, EC 4.2.1.24). Catalysed by porphobilinogen synthase: ALAD (110581394).
(3) Porphobilinogen => Hydroxymethylbilane. 4 Porphobilinogen + H2O <=> Hydroxymethylbilane + 4 Ammonia (R00084, EC 2.5.1.61). Catalysed by hydroxymethylbilane synthase: HMBS (110586372).
(4) Hydroxymethylbilane => Uroporphyrinogen III. Hydroxymethylbilane <=> Uroporphyrinogen III + H2O (R03165, EC 4.2.1.75). Catalysed by uroporphyrinogen-III synthase: UROS (110592718).
(5) Uroporphyrinogen III => Coproporphyrinogen III. Uroporphyrinogen III <=> Coproporphyrinogen III + 4 CO2 (R03197, EC 4.1.1.37). Catalysed by uroporphyrinogen decarboxylase: UROD (110575260).
(6) Coproporphyrinogen III => Protoporphyrinogen IX. Coproporphyrinogen III + Oxygen <=> Protoporphyrinogen IX + 2 CO2 + 2 H2O (R03220, EC 1.3.3.3). Catalysed by coproporphyrinogen III oxidase: CPOX (110578436).
(7) Protoporphyrinogen IX => Protoporphyrin. Protoporphyrinogen IX + 3 Oxygen <=> Protoporphyrin + 3 Hydrogen peroxide (R03222, EC 1.3.3.4). Catalysed by protoporphyrinogen/coproporphyrinogen III oxidase: PPOX (110573393).
(8) Protoporphyrin => Heme. Protoporphyrin + Fe2+ <=> Heme + 2 H+ (R00310, EC 4.98.1.1). Catalysed by protoporphyrin/coproporphyrin ferrochelatase: FECH (110577126).

[Reaction sequence 2 (genes listed for only part of it)]
(1) L-Glutamyl-tRNA(Glu) => (S)-4-Amino-5-oxopentanoate. Reaction R04109. No gene is listed for this step.
(2) (S)-4-Amino-5-oxopentanoate => 5-Aminolevulinate. Reaction R02272. No gene is listed for this step.
(3) 5-Aminolevulinate => Porphobilinogen. Reaction R00036 (ALAD), as in step 2 of reaction sequence 1.
(4) Porphobilinogen => Hydroxymethylbilane. Reaction R00084 (HMBS), as in step 3 of reaction sequence 1.
(5) Hydroxymethylbilane => Uroporphyrinogen III. Reaction R03165 (UROS), as in step 4 of reaction sequence 1.
(6) Uroporphyrinogen III => Coproporphyrinogen III. Reaction R03197 (UROD), as in step 5 of reaction sequence 1.
(7) Coproporphyrinogen III => Coproporphyrin III. Coproporphyrinogen III + 3 Oxygen <=> Coproporphyrin III + 3 Hydrogen peroxide (R04178, EC 1.3.3.15). Catalysed by protoporphyrinogen/coproporphyrinogen III oxidase: PPOX.
(8) Coproporphyrin III => Fe-coproporphyrin III. Fe-coproporphyrin III + 2 H+ <=> Coproporphyrin III + Fe2+ (R11329, EC 4.99.1.9). Catalysed by protoporphyrin/coproporphyrin ferrochelatase: FECH.
(9) Fe-coproporphyrin III => Heme. Reaction R11522. No gene is listed for this step.

[Further reactions]
  L-Glutamate => L-Glutamyl-tRNA(Glu). tRNA(Glu) + L-Glutamate + ATP <=> L-Glutamyl-tRNA(Glu) + Diphosphate + AMP (R05578, EC 6.1.1.17). Catalysed by glutamyl-tRNA synthetase: EARS2 (110577519); bifunctional glutamyl/prolyl-tRNA synthetase: EPRS1 (110588188).
  Cob(II)yrinate a,c diamide => Adenosyl cobyrinate a,c diamide. 2 ATP + 2 Cob(II)yrinate a,c diamide + [Reduced NADPH---hemoprotein reductase] <=> 2 Triphosphate + 2 Adenosyl cobyrinate a,c diamide + [Oxidized NADPH---hemoprotein reductase] (R12184, EC 2.5.1.17). Catalysed by cob(I)alamin adenosyltransferase: MMAB (110592491).
  Cob(I)yrinate a,c diamide => Adenosyl cobyrinate a,c diamide. Cob(I)yrinate a,c diamide + ATP <=> Adenosyl cobyrinate a,c diamide + Triphosphate (R05220, EC 2.5.1.17). Catalysed by cob(I)alamin adenosyltransferase: MMAB.
  Uroporphyrinogen I => Coproporphyrinogen I. Uroporphyrinogen I <=> Coproporphyrinogen I + 4 CO2 (R04972, EC 4.1.1.37). Catalysed by uroporphyrinogen decarboxylase: UROD.
  Heme <=> Biliverdin + Fe2+. Heme + 3 [Reduced NADPH---hemoprotein reductase] + 3 Oxygen <=> Biliverdin + CO + Fe2+ + 3 [Oxidized NADPH---hemoprotein reductase] + 3 H2O (R00311, EC 1.14.14.18). Catalysed by heme oxygenase 1: HMOX1 (110578095); heme oxygenase 2: HMOX2 (110588012).
  Fe2+ => Fe3+. Oxygen + 4 Fe2+ + 4 H+ <=> 4 Fe3+ + 2 H2O (R00078, EC 1.16.3.1). Catalysed by ferritin heavy chain: 110569607, 110569635, 110573118, 110573139, 110573164, FTH1 (110575891), 110587717, 110588696, 123323391, 123324039; ceruloplasmin: 110576741, 110576783; ferritin light chain: FTL (110572855), 110573270, 110577263, 110581858, 110583280, 110589016, 110590311, 110591064; hephaestin: HEPHL1 (110570982), HEPH (110571783); ferritin, mitochondrial: FTMT (110591067); frataxin: FXN (110584367).
  Biliverdin => Bilirubin. Bilirubin + NAD+ <=> Biliverdin + NADH + H+ (R02391, EC 1.3.1.24). Catalysed by biliverdin reductase: BLVRA (110592624); biliverdin reductase / flavin reductase: BLVRB (110590243).
  Bilirubin => Bilirubin beta-diglucuronide. 2 UDP-glucuronate + Bilirubin <=> 2 UDP + Bilirubin beta-diglucuronide (R02389, EC 2.4.1.17). Catalysed by glucuronosyltransferase: 110570878, 110591360, 110591405, 110591531.
  Bilirubin beta-diglucuronide => D-Urobilinogen. Bilirubin beta-diglucuronide + 2 H2O + 3 Reduced acceptor <=> D-Urobilinogen + 2 D-Glucuronate + 3 Acceptor (R04979, EC 3.2.1.31). Catalysed by beta-glucuronidase: GUSB (110589832).
  Biliverdin => Bilirubin. Bilirubin + NADP+ <=> Biliverdin + NADPH + H+ (R02393, EC 1.3.1.24). Catalysed by biliverdin reductase: BLVRA; biliverdin reductase / flavin reductase: BLVRB.
  Heme => Cytochrome c. Cytochrome c <=> Apocytochrome c + Heme (R02480, EC 4.4.1.17). Catalysed by cytochrome c heme-lyase: 110575151.
  Heme => Heme O. Heme + H2O + trans,trans-Farnesyl diphosphate <=> Heme O + Diphosphate (R07411, EC 2.5.1.141). Catalysed by heme o synthase: 110584592.
  Heme O => Heme A. Heme O + H2O + 2 Acceptor <=> Heme A + 2 Reduced acceptor (R07412, EC 1.17.99.9). Catalysed by heme a synthase: COX15 (110589237).
  Cob(I)alamin => Cobamide coenzyme. ATP + Cob(I)alamin <=> Triphosphate + Cobamide coenzyme (R01492, EC 2.5.1.17). Catalysed by cob(I)alamin adenosyltransferase: MMAB.
  Cobinamide => Adenosyl cobinamide. ATP + Cobinamide <=> Triphosphate + Adenosyl cobinamide (R07268, EC 2.5.1.17). Catalysed by cob(I)alamin adenosyltransferase: MMAB.

The pathway described above: Porphyrin metabolism - Neomonachus schauinslandi (Hawaiian monk seal)
KEGG pathway nsu00860
Class: Metabolism > Metabolism of cofactors and vitamins

[Modules complete in this genome]
  Heme biosynthesis, animals and fungi, glycine => heme (M00868)
